Ribosome 30S subunit in Teredinibacter turnerae T7901

Genome GCF_000023025.1 (Gammaproteobacteria); 21 of 21 orthologous groups present.

- RpsA, Ribosomal protein S1 (COG0539): TERTU_RS06175 (WP_015819122.1, 560 aa)
- RpsB, Ribosomal protein S2 (COG0052): TERTU_RS04435 (WP_015819860.1, 250 aa)
- RpsC, Ribosomal protein S3 (COG0092): TERTU_RS03995 (WP_015817556.1, 224 aa)
- RpsD, Ribosomal protein S4 or related protein (COG0522): TERTU_RS04080 (WP_015820770.1, 206 aa)
- RpsE, Ribosomal protein S5 (COG0098): TERTU_RS04050 (WP_015819969.1, 170 aa)
- RpsF, Ribosomal protein S6 (COG0360): TERTU_RS02380 (WP_015817441.1, 151 aa)
- RpsG, Ribosomal protein S7 (COG0049): TERTU_RS03870 (WP_015817179.1, 156 aa)
- RpsH, Ribosomal protein S8 (COG0096): TERTU_RS04035 (WP_015818371.1, 130 aa)
- RpsI, Ribosomal protein S9 (COG0103): TERTU_RS16315 (WP_015820116.1, 130 aa)
- RpsJ, Ribosomal protein S10 (COG0051): TERTU_RS03960 (WP_015817548.1, 103 aa)
- RpsK, Ribosomal protein S11 (COG0100): TERTU_RS04075 (WP_015819123.1, 130 aa)
- RpsL, Ribosomal protein S12 (COG0048): TERTU_RS03865 (WP_015818720.1, 123 aa)
- RpsM, Ribosomal protein S13 (COG0099): TERTU_RS04070 (WP_015818064.1, 118 aa)
- RpsN, Ribosomal protein S14 (COG0199): TERTU_RS04030 (WP_015817903.1, 101 aa)
- RpsO, Ribosomal protein S15P/S13E (COG0184): TERTU_RS14210 (WP_015818841.1, 89 aa)
- RpsP, Ribosomal protein S16 (COG0228): TERTU_RS05150 (WP_015819072.1, 81 aa)
- RpsQ, Ribosomal protein S17 (COG0186): TERTU_RS04010 (WP_015820773.1, 88 aa)
- RpsR, Ribosomal protein S18 (COG0238): TERTU_RS02385 (WP_015816942.1, 75 aa)
- RpsS, Ribosomal protein S19 (COG0185): TERTU_RS03985 (WP_015819448.1, 91 aa)
- RpsT, Ribosomal protein S20 (COG0268): TERTU_RS04240 (WP_015817038.1, 88 aa)
- RpsU, Ribosomal protein S21 (COG0828): TERTU_RS13980 (WP_015817302.1, 71 aa)
